Organism: Albidovulum aquaemixtae. Proteins placed by automatic annotation (unreviewed entries).

Member: pyrroloquinoline-quinone synthase (EC 1.3.3.11). Genes: pqqC (DEA8626_00763, A0A2R8B3S5)
  6-(2-amino-2-carboxyethyl)-7,8-dioxo-1,2,3,4,7,8-hexahydroquinoline-2,4-dicarboxylate + 3 O2 = pyrroloquinoline quinone + 2 H2O2 + 2 H2O + H(+) [RHEA:10692]
Member: PqqA peptide cyclase (EC 1.21.98.4). Genes: mftC (DEA8626_00761, A0A2R8B3S9)
  [PQQ precursor protein] + S-adenosyl-L-methionine = E-Y cross-linked-[PQQ precursor protein] + 5'-deoxyadenosine + L-methionine + H(+) [RHEA:56836]
Other members. Genes: pqqD (DEA8626_00762, A0A2R8B3Q2), pqqA (DEA8626_00765, A0A2R8B3Q4), pqqB (DEA8626_00764, A0A2R8B3R1)

Pathway: pyrroloquinoline quinone biosynthesis (cofactor biosynthesis) in Albidovulum aquaemixtae.
